Organism: Kordiimonas pumila N18, genome GCF_015240255.1 (Alphaproteobacteria); 5 of 24 orthologous groups of one pathway present.

- CysG, Uroporphyrinogen-III C-methyltransferase (COG0007; EC 2.1.1.107): ICL80_RS16745 (WP_194213869.1, 467 aa)
- CobT2, Cobalamin biosynthesis cobaltochelatase CobT subunit (COG4547; EC 6.6.1.2): ICL80_RS01350 (WP_194214345.1, 621 aa)
- PduO, Cob(II)alamin adenosyltransferase (COG2096; EC 2.5.1.17): ICL80_RS04145 (WP_194214854.1, 191 aa)
- CobQ, Cobyric acid synthase (COG1492; EC 6.3.5.10): ICL80_RS15105 (WP_194213560.1, 485 aa)
- CobT, NaMN:DMB phosphoribosyltransferase (COG2038; EC 2.4.2.21): ICL80_RS09920 (WP_194211826.1, 292 aa)
Not found in this genome: CobF (COG2243), CobJ (COG1010), CobM (COG2875), CobK (COG2099), CobL (COG2241), CobL (COG2242), CobH (COG2082), CobB (COG1797), CobN (COG1429), BtuR (COG2109), CbiB (COG1270), CobY (COG2266), CobU (COG2087), CobS (COG0368), CbiK (COG4822), SirB (COG2138), CbiG (COG2073), CbiD (COG1903), CbiZ (COG1865)

Pathway or system: Cobalamine/B12 biosynthesis.
